L-ascorbate biosynthesis VII (plants, D-galacturonate pathway)

Organism: Musa acuminata
Source: BananaCyc enzyme list, placed on PMN pathways by enzyme name (computationally predicted pathway/genome database)

Identifier: PWY-8143
Pathway class: Ascorbate Biosynthesis
Expected taxonomic range: Viridiplantae
References: PMID 18460785, 9620799, 12954627, 14976233, 14466265, 13363799, 10517845, 12524550, 20691085, 21984649

Summary (from the reference record of this pathway):
General Background L-ascorbate (ascorbic acid, vitamin C) is a reducing agent and antioxidant biosynthesized by plants, eukaryotic algae, some bacteria and many, but not all vertebrates.L-ascorbate is an essential vitamin in the diet of humans, non-human primates and certain other vertebrates that cannot biosynthesize it. These species rely on mechanisms for efficient uptake and recycling of this vitamin (see pathway ascorbate recycling (cytosolic)). A deficiency of vitamin C leads to the disorder scurvy. L-ascorbate is used in the pharmaceutical industry for the production of vitamin supplements, cosmetics and therapeutic preparations. It is also used in the food, beverage and animal feed industries. Reviewed in [PMID 16516325, 17222174]. In photosynthesizing plants and eukaryotic algae L-ascorbate has roles in metabolism, electron transport, the cell cycle and responses to pathogens and abiotic stress. When coupled with its redox system, the ascorbate/glutathione cycle, L-ascorbate can effectively regulate cellular hydrogen peroxide levels (see pathway ascorbate glutathione cycle) [PMID 18460785]. Interestingly, Cyanobacteriota do not possess any of the known enzymes for ascorbate biosynthesis, and minimize photo-oxidative stress using alternative mechanisms, such as peroxiredoxins, catalases and glutathione peroxidases, suggesting that the use of ascorbate evolved after the endosymbiotic acquisition of a cyanobacterial ancestor by a non-photosynthetic eukaryote [PMID 23109712, 25768426]. Ascorbate Biosynthesis in Plants Four different pathways for the biosynthesis of L-ascorbate have been described in plants. • The first plant pathway was suggested in 1998 by Wheeler et al [PMID 9620799]. The pathway starts from GDP-α-D-mannose and proceeds via the key intermediates L-galactopyranose and L-galactono-1,4-lactone (see L-ascorbate biosynthesis I (L-galactose pathway)). • A second pathway, known as the L-gulose pathway, also starts with GDP-α-D-mannose. However, that pathway proceeds via the key intermediates L-gulopyranose and L-gulono-1,4-lactone [PMID 12954627] (see L-ascorbate biosynthesis II (plants, L-gulose pathway)). • A third pathway was described from Fragaria x ananassa (strawberry). In that pathway L-ascorbate is formed from L-galactono-1,4-lactone, as in the first pathway. However, the pathway starts from D-galacturonate, and proceeds via L-galactonate [PMID 13363799, 12524550]. Tracer and feeding studies have also shown conversion of 6-O-methyl-β-D-galacturonate to L-ascorbate. (see L-ascorbate biosynthesis VII (plants, D-galacturonate pathway)). • A fourth pathway suggested that myo-inositol can also be channeled towards the production of L-ascorbate via EC 1.13.99.1, based on the effect of overexpressing the AT4G26260 gene. According to that proposal, D-glucuronate is reduced to L-gulonate, which is converted to L-ascorbate via L-gulono-1,4-lactone [PMID 14976233] (see L-ascorbate biosynthesis VI (plants, myo-inositol pathway)). About This Pathway Back in 1953 Isherwood et al described conversion of 6-O-methyl-β-D-galacturonate to L-ascorbate in Arabidopsis thaliana [PMID 13036892, 13126085]. Radiotracer [PMID 14466265] and biochemical evidence [PMID 13363799] suggested the enzymatic reduction of derivatives of D-galacturonate to L-galactonate by plant extracts. A 1999 study that looked at the biosynthesis of L-ascorbate in Arabidopsis thaliana by incubation with a range of potential biosynthetic precursors, analogs, and inhibitors confirmed that administration of 6-O-methyl-β-D-galacturonate to cultured cells substantially increases their L-ascorbate content [PMID 10517845]. Additional evidence for the existence of this pathway came with the demonstration that overexpression of EC 1.1.1.365, from Fragaria x ananassa (strawberry) in Arabidopsis thaliana plants results in increased levels of L-ascorbate [PMID 12524550]. This pathway utilizes sugars provided by the breakdown of cell walls to form L-ascorbate. The degradation of pectin releases 6-O-methyl-β-D-galacturonate, which is converted into D-galacturonate by methyl esterase. This is supported by the observation that the high L-ascorbate content found in tomato introgression lines IL124 compared with the parental M82 seems to be due to a higher expression of a pectinesterase and two polygalacturonases [PMID 20691085]. This pathway seems to be active mainly during fruit ripening in some species. In tomato, L-ascorbate synthesis in immature green fruit is enhanced only by the supply of L-galactose, whereas in red ripened fruits by feeding with either L-galactose and D-galacturonate [PMID 21984649].

Steps:
1. D-galactopyranuronate <=> aldehydo-D-galacturonate (RXN-14753; spontaneous)
2. aldehydo-D-galacturonate + NADPH + H+ => L-galactonate + NADP+ (EC 1.1.1.365; RXN-11151)
   enzyme: D-galacturonate reductase, encoded by MA08_G18790
3. L-galactonate + H+ <=> L-galactono-1,4-lactone + H2O (EC 3.1.1; RXN-11152; location: cytosol, periplasm (sensu Gram-negative Bacteria))
   no enzyme is linked to this step in the database
4. 2 oxidized c-type cytochrome + L-galactono-1,4-lactone => L-ascorbate + 2 reduced c-type cytochrome + 3 H+ (EC 1.3.2.3; GALACTONOLACTONE-DEHYDROGENASE-RXN)
   enzyme: L-galactono-1,4-lactone dehydrogenase, encoded by MA06_G24950

Genes (2): MA08_G18790, MA06_G24950
